Pyruvate fermentation in Martelella radicis

Class: Fermentation. Proteins placed by automatic annotation (unreviewed entries).

Sub-pathway: formate from pyruvate
Step 1 of 1: formate C-acetyltransferase (EC 2.3.1.54). Genes: GGR30_000193 (A0A7W6KFS6)
  formate + acetyl-CoA = pyruvate + CoA [RHEA:11844]
